SEC31A: predicted functional interactions
Reactome functional interaction network. Organism: Homo sapiens.

- SEC31A has a predicted functional interaction (classifier score) with ARFGAP2 (0.89), BET1 (0.89), PDCD6 (0.94), PEF1 (0.94), PREB (0.92), SAR1A (0.92), SEC23B (0.97), STAM (0.91), STAM2 (0.92), VPS53 (0.91).